Glycerophospholipid metabolism in Thiomicrorhabdus sediminis

Class: Membrane lipid metabolism. Proteins placed by automatic annotation (unreviewed entries).

Member: glycerol-3-phosphate dehydrogenase [NAD(P)(+)] (EC 1.1.1.94); glycerol-3-phosphate dehydrogenase (NAD(+)) (EC 1.1.1.8). Genes: gpsA (FE785_09965, A0A4P9K921)
  sn-glycerol 3-phosphate + NAD(+) = dihydroxyacetone phosphate + NADH + H(+) [RHEA:11092]
  sn-glycerol 3-phosphate + NADP(+) = dihydroxyacetone phosphate + NADPH + H(+) [RHEA:11096]
